KBase model GCF_000316685.1: Biotin metabolism
Organism: Synechococcus sp. PCC 6312
3 reactions and 4 genes.
The model file names no subsystems; reactions are grouped by the subsystem or pathway that their identifiers have in BiGG, VMH, KEGG or MetaCyc, so a group may be only a fragment of its pathway.

reaction | equation | compartment | EC | gene rule | PMID
rxn02297_c0: 6-Carboxyhexanoyl-CoA:L-alanine C-carboxyhexanoyltransferase (decarboxylating) | L-Alanine + H+ + Pimeloyl-CoA → CoA + CO2 + 8-Amino-7-oxononanoate | cytosol | 2.3.1.47 | SYN6312_RS11615 and SYN6312_RS12155 | -
rxn02312_c0: S-Adenosyl-L-methionine:8-amino-7-oxononanoate aminotransferase | S-Adenosyl-L-methionine + 8-Amino-7-oxononanoate ⇌ 7-8-Diaminononanoate + S-Adenosyl-4-methylthio-2-oxobutanoate | cytosol | 2.6.1.62 | SYN6312_RS03990 | -
rxn02277_c0: 7,8-Diaminononanoate:carbon-dioxide cyclo-ligase | ATP + CO2 + 7-8-Diaminononanoate → ADP + Phosphate + 3 H+ + Dethiobiotin | cytosol | 6.3.3.3 | SYN6312_RS15750 | -